Pathway: Lysosome - Candida albicans
KEGG pathway cal04142
Organism: Candida albicans (Eukaryotes > Fungi > Ascomycetes > Pichiomycetes)
Derived from the reference map by orthology, which does not show that the pathway is active here.
Class: Cellular Processes > Transport and catabolism

Lysosomes are membrane-delimited organelles in animal cells serving as the cell's main digestive compartment to which all sorts of macromolecules are delivered for degradation. They contain more than 40 hydrolases in an acidic environment (pH of about 5). After synthesis in the ER, lysosomal enzymes are decorated with mannose-6-phosphate residues, which are recognized by mannose-6-phosphate receptors in the trans-Golgi network. They are packaged into clathrin-coated vesicles and are transported to late endosomes. Substances for digestion are acquired by the lysosomes via a series of processes including endocytosis, phagocytosis, and autophagy.

Genes:
* CHC1 (CAALFM_C602120WA): clathrin heavy chain [K04646]
* CaO19.2786 (CAALFM_C107590CA): hypothetical protein [K11824]
* CaO19.7212 (CAALFM_C114040WA): hypothetical protein [K11825]
* APM4 (CAALFM_C207880WA): Apm4p [K11826]
* CaO19.1136 (CAALFM_C111800CA): hypothetical protein [K11827]
* APL5 (CAALFM_C302590WA): Apl5p [K12396]
* CaO19.1323 (CAALFM_C403560WA): hypothetical protein [K12397]
* CaO19.1204 (CAALFM_C600430CA): hypothetical protein [K12398]
* APS3 (CAALFM_C108480CA): Aps3p [K12399]
* CaO19.758 (CAALFM_C104840CA): hypothetical protein [K10089]
* APL4 (CAALFM_CR02870WA): Apl4p [K12391]
* APL2 (CAALFM_C302430WA): Apl2p [K12392]
* APM1 (CAALFM_C505400WA): Apm1p [K12393]
* CaO19.1012 (CAALFM_CR05310WA): hypothetical protein [K12394]
* GGA2 (CAALFM_C103130CA): phosphatidylinositol 4-phosphate-binding protein [K12404]
* CaO19.4059 (CAALFM_C105120WA): amino acid transporter [K12389]
* CaO19.6076 (CAALFM_C100320WA): retromer subunit [K18467]
* VPS35 (CAALFM_C205650WA): retromer subunit [K18468]
* PEP8 (CAALFM_C303880CA): retromer subunit [K18466]
* YPT7 (CAALFM_C102870WA): Ypt7p [K07897; EC 3.6.5.2]
* YPT72 (CAALFM_C206910WA): Rab family GTPase [K07897; EC 3.6.5.2]
* TFP1 (CAALFM_C301630WA): H(+)-transporting V1 sector ATPase subunit A [K02145; EC 7.1.2.2]
* VMA2 (CAALFM_CR05780WA): H(+)-transporting V1 sector ATPase subunit B [K02147]
* VMA5 (CAALFM_C208190WA): H(+)-transporting V1 sector ATPase subunit C [K02148]
* VMA8 (CAALFM_C406400CA): H(+)-transporting V1 sector ATPase subunit D [K02149]
* VMA4 (CAALFM_CR01970CA): H(+)-transporting V1 sector ATPase subunit E [K02150]
* VMA7 (CAALFM_C204150CA): H(+)-transporting V1 sector ATPase subunit F [K02151]
* VMA10 (CAALFM_C207590WA): H(+)-transporting V1 sector ATPase subunit G [K02152]
* VMA13 (CAALFM_CR05080WA): H(+)-transporting V1 sector ATPase subunit H [K02144]
* VPH1 (CAALFM_C405240CA): H(+)-transporting V0 sector ATPase subunit a [K02154]
* STV1 (CAALFM_C600300CA): Stv1p [K02154]
* CaO19.4954 (CAALFM_C113280CA): H(+)-transporting V0 sector ATPase subunit c'' [K03661]
* CUP5 (CAALFM_C304390WA): H(+)-transporting V0 sector ATPase subunit c [K02155]
* VMA11 (CAALFM_C701820CA): H(+)-transporting V0 sector ATPase subunit c' [K02155]
* CaO19.364 (CAALFM_C400020WA): H(+)-transporting V0 sector ATPase subunit d [K02146]
* CAALFM_C110750CA: H(+)-transporting V0 sector ATPase subunit e [K02153]
* CaO19.5395 (CAALFM_C300630WA): hypothetical protein [K24155]
* CaO19.2089 (CAALFM_C200420WA): hypothetical protein [K08515]
* VPS11 (CAALFM_C405910CA): tethering complex subunit [K20179]
* VPS16 (CAALFM_C104540CA): tethering complex subunit [K20180]
* CaO19.5543 (CAALFM_C602720CA): hypothetical protein [K20181]
* PEP3 (CAALFM_C603020WA): tethering complex subunit [K20181]
* CaO19.5718 (CAALFM_C603520CA): hypothetical protein [K20181]
* VPS33 (CAALFM_C205940CA): tethering complex ATP-binding subunit [K20182]
* CaO19.1567 (CAALFM_C202440WA): hypothetical protein [K20183]
* VPS41 (CAALFM_C109920WA): Vps41p [K20184]
* TOR1 (CAALFM_C207330WA): phosphatidylinositol kinase-related protein kinase [K07203; EC 2.7.11.1]
* KOG1 (CAALFM_C105460WA): ubiquitin-binding TORC1 subunit [K07204]
* CaO19.3862 (CAALFM_CR06090WA): TOR complex subunit [K08266]
* CaO19.7101 (CAALFM_C700210CA): hypothetical protein [K11137]
* CaO19.3062 (CAALFM_C103630WA): hypothetical protein [K20403]
* GTR1 (CAALFM_C208600WA): Rag GTPase [K16185]
* CaO19.2406 (CAALFM_CR03180WA): hypothetical protein [K16186]
* CaO19.5586 (CAALFM_C603040CA): phosphatidylinositol-3,5-bisphosphate 5-phosphatase [K22913; EC 3.1.3.-]
* FAB1 (CAALFM_C201990CA): 1-phosphatidylinositol-3-phosphate 5-kinase [K00921; EC 2.7.1.150]
* NCR1 (CAALFM_C114300CA): sphingolipid transporter [K12385]
* VPS13 (CAALFM_C406060WA): membrane morphogenesis protein [K19525]
* CaO19.5095 (CAALFM_C108180CA): oxysterol-binding protein related protein [K20456]
* OSH3 (CAALFM_C403590CA): oxysterol-binding protein related protein [K20463]
* CaO19.4174 (CAALFM_C400680WA): nucleoside transmembrane transporter [K15014]
* AVT4 (CAALFM_C111750WA): Avt4p [K14209]
* CaO19.6984 (CAALFM_C305460WA): hypothetical protein [K14209]
* PRC3 (CAALFM_C105770CA): carboxypeptidase C [K13289; EC 3.4.16.5]
* PRC2 (CAALFM_C501450WA): Prc2p [K13289; EC 3.4.16.5]
* CPY1 (CAALFM_C703360WA): carboxypeptidase C [K13289; EC 3.4.16.5]
* HEX1 (CAALFM_C503610WA): Hex1p [K12373; EC 3.2.1.52]
* CaO19.2838 (CAALFM_CR02800CA): hypothetical protein [K01192; EC 3.2.1.25]
* TGL99 (CAALFM_C113510CA): Tgl99p [K01052; EC 3.1.1.13]
* CaO19.2050 (CAALFM_C200740CA): hypothetical protein [K01052; EC 3.1.1.13]
* CaO19.540 (CAALFM_CR04490CA): hypothetical protein [K01074; EC 3.1.2.22]
